Organism: Brevibacterium iodinum ATCC 49514. Proteins placed by automatic annotation (unreviewed entries).

Sub-pathway: chorismate from D-erythrose 4-phosphate and phosphoenolpyruvate
Step 1 of 7: 3-deoxy-7-phosphoheptulonate synthase (EC 2.5.1.54). Genes: BI49514_01849 (A0A2H1JCQ0), BI49514_03138 (A0A2H1KKW4)
  D-erythrose 4-phosphate + phosphoenolpyruvate + H2O = 7-phospho-2-dehydro-3-deoxy-D-arabino-heptonate + phosphate [RHEA:14717]
Step 2 of 7: 3-dehydroquinate synthase (EC 4.2.3.4). Genes: aroB (BI49514_00739, A0A2H1I874)
  7-phospho-2-dehydro-3-deoxy-D-arabino-heptonate = 3-dehydroquinate + phosphate [RHEA:21968]
Step 3 of 7: 3-dehydroquinate dehydratase (EC 4.2.1.10). Genes: aroQ (BI49514_00422, A0A2H1HWJ1)
  3-dehydroquinate = 3-dehydroshikimate + H2O [RHEA:21096]
Step 4 of 7: shikimate dehydrogenase (NADP(+)) (EC 1.1.1.25); quinate/shikimate dehydrogenase [NAD(P)(+)] (EC 1.1.1.282); quinate/shikimate dehydrogenase (NAD(+)) (EC 1.1.1.24). Genes: aroE (BI49514_00421, A0A2H1HWI6)
  shikimate + NADP(+) = 3-dehydroshikimate + NADPH + H(+) [RHEA:17737]
  L-quinate + NAD(+) = 3-dehydroquinate + NADH + H(+) [RHEA:22364]
  shikimate + NAD(+) = 3-dehydroshikimate + NADH + H(+) [RHEA:17741]
Step 5 of 7: shikimate kinase (EC 2.7.1.71). Genes: aroK (BI49514_00740, A0A2H1I885)
  shikimate + ATP = 3-phosphoshikimate + ADP + H(+) [RHEA:13121]
Step 6 of 7: 3-phosphoshikimate 1-carboxyvinyltransferase (EC 2.5.1.19). Genes: aroA (BI49514_01382, A0A2H1IWJ3)
  3-phosphoshikimate + phosphoenolpyruvate = 5-O-(1-carboxyvinyl)-3-phosphoshikimate + phosphate [RHEA:21256]
Step 7 of 7: chorismate synthase (EC 4.2.3.5). Genes: aroC (BI49514_00741, A0A2H1I879)
  5-O-(1-carboxyvinyl)-3-phosphoshikimate = chorismate + phosphate [RHEA:21020]

Pathway: chorismate biosynthesis (metabolic intermediate biosynthesis) in Brevibacterium iodinum ATCC 49514.
